A KEGG organism pathway
Organism: Acinetobacter zhairuonensis (Prokaryotes > Bacteria > other Gammaproteobacteria > Acinetobacter)
The steps and any description are KEGG's general ones. This genome's genes are matched to them by orthology.
Only part of this genome's gene assignments is listed here.

[Reactions]
  1D-myo-Inositol 3-phosphate => myo-Inositol. 1D-myo-Inositol 3-phosphate + H2O <=> myo-Inositol + Orthophosphate (R01187, EC 3.1.3.25). Catalysed by myo-inositol-1(or 4)-monophosphatase: ACJQW4_06805.

This pathway is Streptomycin biosynthesis - Acinetobacter zhairuonensis.
KEGG pathway azu00521
Class: Metabolism > Biosynthesis of other secondary metabolites
